Organism: Salinibacter ruber DSM 13855. Proteins placed by automatic annotation (unreviewed entries).

Other members. Genes: mtnN (SRU_1556, Q2S2A4)

Pathway: L-methionine biosynthesis via salvage pathway (amino-acid biosynthesis) in Salinibacter ruber DSM 13855.
